# Valine, leucine and isoleucine biosynthesis - Actinobacillus lignieresii
KEGG pathway alig00290
Organism: Actinobacillus lignieresii (Prokaryotes > Bacteria > other Gammaproteobacteria > Actinobacillus)
Derived from the reference map by orthology, which does not show that the pathway is active here.
Class: Metabolism > Amino acid metabolism

Valine/isoleucine biosynthesis, pyruvate => valine / 2-oxobutanoate => isoleucine (module M00019, complete in this genome):
1. Pyruvate => (S)-2-Acetolactate. (S)-2-Acetolactate + CO2 <=> 2 Pyruvate (R00226, EC 2.2.1.6). Catalysed by acetolactate synthase I/II/III large subunit: ilvG (NCTC10568_00117), ilvI (NCTC10568_00707); acetolactate synthase I/III small subunit: ilvH (NCTC10568_00706); acetolactate synthase II small subunit: ilvM (NCTC10568_00116).
2. (S)-2-Acetolactate <=> 3-Hydroxy-3-methyl-2-oxobutanoic acid (R05071, EC 1.1.1.86). Catalysed by ketol-acid reductoisomerase: ilvC (NCTC10568_02250).
3. 3-Hydroxy-3-methyl-2-oxobutanoic acid <=> (R)-2,3-Dihydroxy-3-methylbutanoate. (R)-2,3-Dihydroxy-3-methylbutanoate + NADP+ <=> 3-Hydroxy-3-methyl-2-oxobutanoic acid + NADPH + H+ (R04440, EC 1.1.1.86). Catalysed by ketol-acid reductoisomerase: ilvC.
Alternative to steps 2-3: (S)-2-Acetolactate => (R)-2,3-Dihydroxy-3-methylbutanoate. (R)-2,3-Dihydroxy-3-methylbutanoate + NADP+ <=> (S)-2-Acetolactate + NADPH + H+ (R04439, EC 1.1.1.86). Catalysed by ketol-acid reductoisomerase: ilvC.
4. (R)-2,3-Dihydroxy-3-methylbutanoate => 3-Methyl-2-oxobutanoic acid. (R)-2,3-Dihydroxy-3-methylbutanoate <=> 3-Methyl-2-oxobutanoic acid + H2O (R04441, EC 4.2.1.9). Catalysed by dihydroxy-acid dehydratase: ilvD (NCTC10568_00115).
5. 3-Methyl-2-oxobutanoic acid => L-Valine. L-Valine + 2-Oxoglutarate <=> 3-Methyl-2-oxobutanoic acid + L-Glutamate (R01214, EC 2.6.1.42). Catalysed by branched-chain amino acid aminotransferase: ilvE_1 (NCTC10568_00081), ilvE_2 (NCTC10568_00082).
6. New starting compound: 2-Oxobutanoate => (S)-2-Aceto-2-hydroxybutanoate. Pyruvate + 2-Oxobutanoate <=> (S)-2-Aceto-2-hydroxybutanoate + CO2 (R08648, EC 2.2.1.6). Catalysed by acetolactate synthase I/II/III large subunit: ilvG, ilvI; acetolactate synthase I/III small subunit: ilvH; acetolactate synthase II small subunit: ilvM.
7. (S)-2-Aceto-2-hydroxybutanoate <=> (R)-3-Hydroxy-3-methyl-2-oxopentanoate (R05069, EC 1.1.1.86). Catalysed by ketol-acid reductoisomerase: ilvC.
8. (R)-3-Hydroxy-3-methyl-2-oxopentanoate <=> (R)-2,3-Dihydroxy-3-methylpentanoate. (R)-2,3-Dihydroxy-3-methylpentanoate + NADP+ <=> (R)-3-Hydroxy-3-methyl-2-oxopentanoate + NADPH + H+ (R05068, EC 1.1.1.86). Catalysed by ketol-acid reductoisomerase: ilvC.
9. (R)-2,3-Dihydroxy-3-methylpentanoate => (S)-3-Methyl-2-oxopentanoic acid. (R)-2,3-Dihydroxy-3-methylpentanoate <=> (S)-3-Methyl-2-oxopentanoic acid + H2O (R05070, EC 4.2.1.9). Catalysed by dihydroxy-acid dehydratase: ilvD.
10. (S)-3-Methyl-2-oxopentanoic acid => L-Isoleucine. L-Isoleucine + 2-Oxoglutarate <=> (S)-3-Methyl-2-oxopentanoic acid + L-Glutamate (R02199, EC 2.6.1.42). Catalysed by branched-chain amino acid aminotransferase: ilvE_1, ilvE_2.

Leucine biosynthesis, 2-oxoisovalerate => 2-oxoisocaproate (module M00432, complete in this genome):
1. 3-Methyl-2-oxobutanoic acid + Acetyl-CoA => alpha-Isopropylmalate. alpha-Isopropylmalate + CoA <=> Acetyl-CoA + 3-Methyl-2-oxobutanoic acid + H2O (R01213, EC 2.3.3.13). Catalysed by 2-isopropylmalate synthase: leuA (NCTC10568_01126).
2. alpha-Isopropylmalate <=> (2R,3S)-3-Isopropylmalate. alpha-Isopropylmalate <=> 2-Isopropylmaleate + H2O (R03968, EC 4.2.1.33). Catalysed by 3-isopropylmalate/(R)-2-methylmalate dehydratase large subunit: leuC (NCTC10568_00160); 3-isopropylmalate/(R)-2-methylmalate dehydratase small subunit: leuD (NCTC10568_00159). Then: (2R,3S)-3-Isopropylmalate <=> 2-Isopropylmaleate + H2O (R04001, EC 4.2.1.33). Catalysed by 3-isopropylmalate/(R)-2-methylmalate dehydratase large subunit: leuC; 3-isopropylmalate/(R)-2-methylmalate dehydratase small subunit: leuD.
3. (2R,3S)-3-Isopropylmalate => 4-Methyl-2-oxopentanoate. (2R,3S)-3-Isopropylmalate + NAD+ <=> (2S)-2-Isopropyl-3-oxosuccinate + NADH + H+ (R04426, EC 1.1.1.85). Catalysed by 3-isopropylmalate dehydrogenase: leuB (NCTC10568_01085). Then: 4-Methyl-2-oxopentanoate + CO2 <=> (2S)-2-Isopropyl-3-oxosuccinate (R01652). Non-enzymatic.

Isoleucine biosynthesis, pyruvate => 2-oxobutanoate (module M00535, partly present):
1. Pyruvate => (R)-2-Methylmalate. Reaction R07399. No gene is listed for this step.
2. (R)-2-Methylmalate => 2-Methylmaleate. (R)-2-Methylmalate <=> 2-Methylmaleate + H2O (R03896, EC 4.2.1.35). Catalysed by 3-isopropylmalate/(R)-2-methylmalate dehydratase large subunit: leuC; 3-isopropylmalate/(R)-2-methylmalate dehydratase small subunit: leuD.
3. 2-Methylmaleate => D-erythro-3-Methylmalate. 2-Methylmaleate + H2O <=> D-erythro-3-Methylmalate (R03898, EC 4.2.1.35). Catalysed by 3-isopropylmalate/(R)-2-methylmalate dehydratase large subunit: leuC; 3-isopropylmalate/(R)-2-methylmalate dehydratase small subunit: leuD.
4. D-erythro-3-Methylmalate => 2-Oxobutanoate. 2-Oxobutanoate + CO2 + NADH + H+ <=> D-erythro-3-Methylmalate + NAD+ (R00994, EC 1.1.1.85). Catalysed by 3-isopropylmalate dehydrogenase: leuB.

Further reactions:
L-Threonine => 2-Oxobutanoate. L-Threonine <=> 2-Oxobutanoate + Ammonia (R00996, EC 4.3.1.19). Catalysed by threonine dehydratase: ilvA (NCTC10568_01772).
3-Methyl-2-oxobutanoic acid <=> L-Valine. L-Valine + Pyruvate <=> 3-Methyl-2-oxobutanoic acid + L-Alanine (R01215, EC 2.6.1.66). Catalysed by alanine-synthesizing transaminase: NCTC10568_00251.
L-Leucine <=> 4-Methyl-2-oxopentanoate. L-Leucine + 2-Oxoglutarate <=> 4-Methyl-2-oxopentanoate + L-Glutamate (R01090, EC 2.6.1.42). Catalysed by branched-chain amino acid aminotransferase: ilvE_1, ilvE_2.

Modules complete in this genome:
Valine/isoleucine biosynthesis, pyruvate => valine / 2-oxobutanoate => isoleucine (M00019)
Isoleucine biosynthesis, threonine => 2-oxobutanoate => isoleucine (M00570)
Leucine biosynthesis, 2-oxoisovalerate => 2-oxoisocaproate (M00432)
